# Viral life cycle - HIV-1 - Waddlia chondrophila
KEGG pathway wch03250
Organism: Waddlia chondrophila (Prokaryotes > Bacteria > Chlamydiota > Waddlia)
Genes are placed on KEGG's reference pathway by orthology. The organism may not use every step.
Class: Genetic Information Processing > Information processing in viruses

Genes
- ppiB (wcw_1068): peptidyl-prolyl cis-trans isomerase B [K03767; EC 5.2.1.8]
